IMP biosynthesis via de novo pathway in Glossina austeni

Class: Purine metabolism. Proteins placed by automatic annotation (unreviewed entries).

Sub-pathway: 5-amino-1-(5-phospho-D-ribosyl)imidazole from N(2)-formyl-N(1)-(5-phospho-D-ribosyl)glycinamide
Step 2 of 2: phosphoribosylformylglycinamidine cyclo-ligase (EC 6.3.3.1). Genes: GAUT039664 (A0A1A9VK70)
  2-formamido-N(1)-(5-O-phospho-beta-D-ribosyl)acetamidine + ATP = 5-amino-1-(5-phospho-beta-D-ribosyl)imidazole + ADP + phosphate + H(+) [RHEA:23032]
Step 2 of 2: phosphoribosylformylglycinamidine cyclo-ligase (EC 6.3.3.1); phosphoribosylamine--glycine ligase (EC 6.3.4.13); phosphoribosylglycinamide formyltransferase 1 (EC 2.1.2.2). Genes: GAUT019648 (A0A1A9UYA4)
  2-formamido-N(1)-(5-O-phospho-beta-D-ribosyl)acetamidine + ATP = 5-amino-1-(5-phospho-beta-D-ribosyl)imidazole + ADP + phosphate + H(+) [RHEA:23032]
  5-phospho-beta-D-ribosylamine + glycine + ATP = N(1)-(5-phospho-beta-D-ribosyl)glycinamide + ADP + phosphate + H(+) [RHEA:17453]
  N(1)-(5-phospho-beta-D-ribosyl)glycinamide + (6R)-10-formyltetrahydrofolate = N(2)-formyl-N(1)-(5-phospho-beta-D-ribosyl)glycinamide + (6S)-5,6,7,8-tetrahydrofolate + H(+) [RHEA:15053]

Sub-pathway: 5-amino-1-(5-phospho-D-ribosyl)imidazole-4-carboxamide from 5-amino-1-(5-phospho-D-ribosyl)imidazole-4-carboxylate
Step 1 of 2: phosphoribosylaminoimidazolesuccinocarboxamide synthase (EC 6.3.2.6). Genes: GAUT039697 (A0A1A9VKA1)
  5-amino-1-(5-phospho-D-ribosyl)imidazole-4-carboxylate + L-aspartate + ATP = (2S)-2-[5-amino-1-(5-phospho-beta-D-ribosyl)imidazole-4-carboxamido]succinate + ADP + phosphate + 2 H(+) [RHEA:22628]
Step 2 of 2: adenylosuccinate lyase (EC 4.3.2.2). Genes: GAUT026135 (A0A1A9V512)
  N(6)-(1,2-dicarboxyethyl)-AMP = fumarate + AMP [RHEA:16853]
  (2S)-2-[5-amino-1-(5-phospho-beta-D-ribosyl)imidazole-4-carboxamido]succinate = 5-amino-1-(5-phospho-beta-D-ribosyl)imidazole-4-carboxamide + fumarate [RHEA:23920]
Step 2 of 2: adenylosuccinate lyase (EC 4.3.2.2). Genes: GAUT039756 (A0A1A9VKF5)
  (2S)-2-[5-amino-1-(5-phospho-beta-D-ribosyl)imidazole-4-carboxamido]succinate = 5-amino-1-(5-phospho-beta-D-ribosyl)imidazole-4-carboxamide + fumarate [RHEA:23920]
  N(6)-(1,2-dicarboxyethyl)-AMP = fumarate + AMP [RHEA:16853]

Sub-pathway: IMP from 5-formamido-1-(5-phospho-D-ribosyl)imidazole-4-carboxamide
Step 1 of 1: IMP cyclohydrolase (EC 3.5.4.10); phosphoribosylaminoimidazolecarboxamide formyltransferase (EC 2.1.2.3). Genes: GAUT007527 (A0A1A9UKD9), GAUT039322 (A0A1A9VJE5), GAUT039543 (A0A1A9VJV7)
  IMP + H2O = 5-formamido-1-(5-phospho-D-ribosyl)imidazole-4-carboxamide [RHEA:18445]
  (6R)-10-formyltetrahydrofolate + 5-amino-1-(5-phospho-beta-D-ribosyl)imidazole-4-carboxamide = 5-formamido-1-(5-phospho-D-ribosyl)imidazole-4-carboxamide + (6S)-5,6,7,8-tetrahydrofolate [RHEA:22192]
  10-formyldihydrofolate + 5-amino-1-(5-phospho-beta-D-ribosyl)imidazole-4-carboxamide = 5-formamido-1-(5-phospho-D-ribosyl)imidazole-4-carboxamide + 7,8-dihydrofolate [RHEA:59144]

Sub-pathway: N(1)-(5-phospho-D-ribosyl)glycinamide from 5-phospho-alpha-D-ribose 1-diphosphate
Step 1 of 2: amidophosphoribosyltransferase (EC 2.4.2.14). Genes: GAUT007468 (A0A1A9UK92), GAUT021669 (A0A1A9V0E5), GAUT039513 (A0A1A9VJS8), GAUT042036 (A0A1A9VMT0)
  5-phospho-beta-D-ribosylamine + L-glutamate + diphosphate = 5-phospho-alpha-D-ribose 1-diphosphate + L-glutamine + H2O [RHEA:14905]

Not placed at a step:
Member: serine--tRNA ligase (EC 6.1.1.11). Genes: GAUT039541 (A0A1A9VJV5)
  tRNA(Ser) + L-serine + ATP = L-seryl-tRNA(Ser) + AMP + diphosphate + H(+) [RHEA:12292]
  tRNA(Sec) + L-serine + ATP = L-seryl-tRNA(Sec) + AMP + diphosphate + H(+) [RHEA:42580]
Other members. Genes: GAUT007448 (A0A1A9UK76), GAUT010400 (A0A1A9UNK4), GAUT018361 (A0A1A9UWR5), GAUT023438 (A0A1A9V290), GAUT039421 (A0A1A9VJJ8)
